Organism: Actinidia chinensis
Source: MapMan bin assignment (PLAZA 5.0)

Genes assigned to this bin (8):
Actinidia07089, Actinidia10614, Actinidia18278, Actinidia25501, Actinidia28336, Actinidia30252, Actinidia39282, Actinidia39622

MapMan bin: Redox homeostasis > controlled reactive oxygen generation > NADPH-oxidase (Rboh)
Identifier: 10.1.1
Parent bin: Redox homeostasis > controlled reactive oxygen generation
